Virion - Human immunodeficiency virus - Neoarius graeffei (lesser salmon catfish)
KEGG pathway ngra03260
Organism: Neoarius graeffei (lesser salmon catfish) (Eukaryotes > Animals > Fishes > Siluriformes)
Genes are placed on KEGG's reference pathway by orthology. The organism may not use every step.
Class: Genetic Information Processing > Information processing in viruses

[Genes]
* 132885872: C-C chemokine receptor type 5-like isoform X1 [K04180]
* 132885882: C-C chemokine receptor type 5-like [K04180]
* 132886203: C-C chemokine receptor type 5-like [K04180]
* 132886205: C-C chemokine receptor type 5-like [K04180]
* 132886499: C-C chemokine receptor type 5-like [K04180]
* cxcr4a (132884269): C-X-C chemokine receptor type 4 [K04189]
* cxcr4b (132891387): C-X-C chemokine receptor type 4 [K04189]
* cd4-1 (132886668): T-cell surface glycoprotein CD4 [K06454]
